GALNT8: predicted functional interactions
Reactome functional interaction network. Organism: Homo sapiens.

GALNT8 has a predicted functional interaction (classifier score) with GALNT12 (0.88), GALNT13 (0.88).